Pyridoxal 5'-phosphate biosynthesis in Pseudonocardia hydrocarbonoxydans

Class: Cofactor biosynthesis. Proteins placed by automatic annotation (unreviewed entries).

Member: pyridoxal 5'-phosphate synthase (glutamine hydrolyzing) (EC 4.3.3.6). Genes: pdxS (PHY01_00170, A0A4Y3WFT5)
  aldehydo-D-ribose 5-phosphate + D-glyceraldehyde 3-phosphate + L-glutamine = pyridoxal 5'-phosphate + L-glutamate + phosphate + 3 H2O + H(+) [RHEA:31507]
Member: pyridoxal 5'-phosphate synthase (glutamine hydrolyzing) (EC 4.3.3.6); glutaminase (EC 3.5.1.2). Genes: pdxT (PHY01_00260, A0A4Y3WFT6)
  aldehydo-D-ribose 5-phosphate + D-glyceraldehyde 3-phosphate + L-glutamine = pyridoxal 5'-phosphate + L-glutamate + phosphate + 3 H2O + H(+) [RHEA:31507]
  L-glutamine + H2O = L-glutamate + NH4(+) [RHEA:15889]
